TRNA-queuosine biosynthesis in Flexibacter flexilis DSM 6793

Class: tRNA modification. Proteins placed by automatic annotation (unreviewed entries).

Member: tRNA-guanosine(34) preQ1 transglycosylase (EC 2.4.2.29). Genes: tgt (SAMN05421780_102295, A0A1I1FRR8)
  7-aminomethyl-7-carbaguanine + guanosine(34) in tRNA = 7-aminomethyl-7-carbaguanosine(34) in tRNA + guanine [RHEA:24104]
Member: S-adenosylmethionine:tRNA ribosyltransferase-isomerase (EC 2.4.99.17). Genes: queA (SAMN05421780_101280, A0A1I1DLJ7), queA (SAMN05421780_10626, A0A1I1JSJ7)
  7-aminomethyl-7-carbaguanosine(34) in tRNA + S-adenosyl-L-methionine = epoxyqueuosine(34) in tRNA + adenine + L-methionine + 2 H(+) [RHEA:32155]
Member: epoxyqueuosine reductase (EC 1.17.99.6). Genes: queG (SAMN05421780_101479, A0A1I1DUI3)
  epoxyqueuosine(34) in tRNA + AH2 = queuosine(34) in tRNA + A + H2O [RHEA:32159]
